Glycerolipid metabolism in Epilithonimonas vandammei
Subsystem of 2487071.3 (emmamglass/ProbioticsAndWomensHealth), a genome-scale metabolic model of Epilithonimonas vandammei. It holds 10 reactions and 14 genes.
The model file names no subsystems; reactions are grouped by the subsystem or pathway that their identifiers have in BiGG, VMH, KEGG or MetaCyc, so a group may be only a fragment of its pathway.
Identifiers like fba:FIC_01042 are KEGG genes, often of other species, which seem to stand in for this genome's matching genes.

1. D-Glyceraldehyde:Nad+ Oxidoreductase, EC 1.2.1.3
   H2O + NAD + D-Glyceraldehyde => Glycerate + NADH + 2 H+  (cytosol)
   Genes: fba:FIC_01042 or sld:T261_0279

2. Triacylglycerol acylhydrolase, EC 3.1.1.3
   Triglyceride + H2O <=> 1,2-Diacyl-sn-glycerol + H+ + Fatty acid  (cytosol)
   Genes: lcp:LC55x_3140

3. Diglucosyl diacylglycerol synthase, EC 2.4.1.-, 2.4.1.315
   Glcbeta1->3acyl2Gro + UDP-glucose <=> Diglucosyl-diacylglycerol + UDP  (cytosol)
   Genes: mko:MKLM6_1824

4. Phosphatidylglycerol:Membrane-Derived-Oligosaccharide-D-Glucose Glycerophosphotransferase, EC 2.7.8.20
   Phosphatidylglycerol + Diglucosyl-diacylglycerol <=> Glycerophosphoglycoglycerolipid + 1,2-Diacyl-sn-glycerol  (cytosol)
   Genes: pjd:Pjdr2_1197 or paej:H70737_10085 or fgl:EM308_09580

5. UDPglucose:1,2-diacylglycerol 3-D-glucosyltransferase, EC 2.4.1.157, 2.4.1.336
   1,2-Diacyl-sn-glycerol + UDP-glucose <=> Glcbeta1->3acyl2Gro + UDP  (cytosol)
   Genes: mko:MKLM6_1824 or mpz:Marpi_0366

6. ATP:1,2-diacylglycerol 3-phosphotransferase, EC 2.7.1.107
   ATP + 1,2-Diacyl-sn-glycerol <=> 1,2-diacyl-sn-glycerol 3-phosphate + ADP + H+  (cytosol)
   Genes: egm:AYC65_05985 or clac:EG342_14235

7. 1,2-Diacyl-sn-glycerol 3-phosphate phosphohydrolase, EC 3.1.3.4, 3.1.3.81
   H2O + 1,2-diacyl-sn-glycerol 3-phosphate <=> Phosphate + 1,2-Diacyl-sn-glycerol  (cytosol)
   Genes: hax:BALOs_0992

8. Diacylglycerol Acylhydrolase, EC 3.1.1.3, 3.1.1.79
   H2O + 1,2-Diacyl-sn-glycerol <=> Carboxylic acid + H+ + Glyceride  (cytosol)
   Genes: lcp:LC55x_3140

9. Monoacylglycerol Acylhydrolase, EC 3.1.1.23, 3.1.1.79
   Glyceride + H2O <=> Glycerol + Carboxylic acid + H+  (cytosol)
   Genes: deh:cbdbA175 or tag:Tagg_0519

10. ATP:glycerol 3-phosphotransferase, EC 2.7.1.30
   ATP + Glycerol <=> ADP + H+ + Glycerol-3-phosphate  (cytosol)
   Genes: cio:CEQ15_08955